CRISPR-Cas system in Stappia indica PHM037

Genome GCF_009789575.1 (Alphaproteobacteria); 7 of 46 orthologous groups present.

- Cas3, CRISPR-Cas type I system-associated endonuclease/helicase Cas3 (COG1203): GH266_RS09215 (WP_158193643.1, 755 aa)
- Cas2, CRISPR/Cas system-associated endoribonuclease Cas2 (COG1343): GH266_RS09185 (WP_158193637.1, 96 aa)
- Cas4, CRISPR/Cas system-associated exonuclease Cas4, RecB family (COG1468): GH266_RS09195 (WP_158193639.1, 214 aa)
- Cas1, CRISPR-Cas system-associated integrase Cas1 (COG1518): GH266_RS09190 (WP_158193638.1, 344 aa)
- Cas5, CRISPR/Cas system-associated protein Cas5, RAMP superfamily (COG1688): GH266_RS09210 (WP_158193642.1, 221 aa)
- Cas7, CRISPR-Cas system type I effector complex subunit Cas7,  RAMP superfamily (COG3649): GH266_RS09200 (WP_158193640.1, 317 aa)
- Cas8c, CRISPR-Cas system type I-C effector complex large subunit Cas8c (COG5941): GH266_RS09205 (WP_158193641.1, 603 aa)
Not found in this genome: Csm5 (COG1332), Cmr4 (COG1336), Csm3 (COG1337), Cas10 (COG1353), Cmr1 (COG1367), Csm2 (COG1421), Csx1 (COG1517), Csm4 (COG1567), Cas6 (COG1583), Cmr6 (COG1604), Cmr3 (COG1769), Cas7 (COG1857), Cas3 (COG2254), Cmr5 (COG3337), Csa3 (COG3415), Cas9 (COG3513), Csm6 (COG4006), Cas4 (COG4343), Cas6a (COG5551), Cas10d (COG5930), Cas12a (COG5931), Cas3f (COG5932), Cas5f (COG5933), Cas6e (COG5934), Cas6f (COG5935), Cas7f (COG5936), Cas8a4 (COG5937), Cas8b1 (COG5938), Cas8b2 (COG5939), Cas8b3 (COG5940), Cas8e (COG5942), Cas8f (COG5943), Cas8g1 (COG5944), Csb1gr7 (COG5945), Csb5gr5 (COG5946), Csc1gr5 (COG5947), Csc2gr7 (COG5948), Cse2gr11 (COG5949), Csx10gr5 (COG5950)
